CTP biosynthesis via salvage pathway in Acidaminobacter hydrogenoformans DSM 2784

Class: Pyrimidine metabolism. Proteins placed by automatic annotation (unreviewed entries).

Sub-pathway: CTP from cytidine
Step 1 of 3: uridine/cytidine kinase (EC 2.7.1.48). Genes: udk (SAMN03080599_02982, A0A1G5S5P9)
  cytidine + ATP = CMP + ADP + H(+) [RHEA:24674]
  uridine + ATP = UMP + ADP + H(+) [RHEA:16825]
